Organism: Musa acuminata subsp. malaccensis. Proteins placed by automatic annotation (unreviewed entries).

Sub-pathway: protein N(6)-(lipoyl)lysine from octanoyl-[acyl-carrier-protein]
Step 2 of 2: lipoyl synthase (EC 2.8.1.8). Genes: LIP1 (A0A804I3J4), LIP1P (A0A804JN46)
  [[Fe-S] cluster scaffold protein carrying a second [4Fe-4S](2+) cluster] + N(6)-octanoyl-L-lysyl-[protein] + 2 oxidized [2Fe-2S]-[ferredoxin] + 2 S-adenosyl-L-methionine + 4 H(+) = [[Fe-S] cluster scaffold protein] + N(6)-[(R)-dihydrolipoyl]-L-lysyl-[protein] + 4 Fe(3+) + 2 hydrogen sulfide + 2 5'-deoxyadenosine + 2 L-methionine + 2 reduced [2Fe-2S]-[ferredoxin] [RHEA:16585]

Not placed at a step:
Other members. Genes: Ma05_g19570 (A0A804J6A7), Ma09_g16860 (A0A804KKD7)

Pathway: protein lipoylation via endogenous pathway (protein modification) in Musa acuminata subsp. malaccensis.
